Pathway: Phenylalanine, tyrosine and tryptophan biosynthesis - Pseudarthrobacter psychrotolerans
KEGG pathway psey00400
Organism: Pseudarthrobacter psychrotolerans (Prokaryotes > Bacteria > Actinomycetota > Pseudarthrobacter)
The steps and any description are KEGG's general ones. This genome's genes are matched to them by orthology.
Class: Metabolism > Amino acid metabolism

Shikimate pathway, phosphoenolpyruvate + erythrose-4P => chorismate (module M00022, complete in this genome):
1. Phosphoenolpyruvate + D-Erythrose 4-phosphate => 2-Dehydro-3-deoxy-D-arabino-heptonate 7-phosphate. Phosphoenolpyruvate + D-Erythrose 4-phosphate + H2O <=> 2-Dehydro-3-deoxy-D-arabino-heptonate 7-phosphate + Orthophosphate (R01826, EC 2.5.1.54). Catalysed by 3-deoxy-7-phosphoheptulonate synthase: GU243_02175, GU243_11750.
2. 2-Dehydro-3-deoxy-D-arabino-heptonate 7-phosphate => 3-Dehydroquinate. 2-Dehydro-3-deoxy-D-arabino-heptonate 7-phosphate <=> 3-Dehydroquinate + Orthophosphate (R03083, EC 4.2.3.4). Catalysed by 3-dehydroquinate synthase: GU243_05150.
3. 3-Dehydroquinate <=> 3-Dehydroshikimate. 3-Dehydroquinate <=> 3-Dehydroshikimate + H2O (R03084, EC 4.2.1.10). Catalysed by 3-dehydroquinate dehydratase II: aroQ (GU243_12310).
4. 3-Dehydroshikimate <=> Shikimate. Shikimate + NADP+ <=> 3-Dehydroshikimate + NADPH + H+ (R02413, EC 1.1.1.25). Catalysed by shikimate dehydrogenase: GU243_09155.
5. Shikimate => Shikimate 3-phosphate. ATP + Shikimate <=> ADP + Shikimate 3-phosphate (R02412, EC 2.7.1.71). Catalysed by shikimate kinase: GU243_05155.
6. Shikimate 3-phosphate <=> 5-O-(1-Carboxyvinyl)-3-phosphoshikimate. Phosphoenolpyruvate + Shikimate 3-phosphate <=> Orthophosphate + 5-O-(1-Carboxyvinyl)-3-phosphoshikimate (R03460, EC 2.5.1.19). Catalysed by 3-phosphoshikimate 1-carboxyvinyltransferase: aroA (GU243_07330).
7. 5-O-(1-Carboxyvinyl)-3-phosphoshikimate => Chorismate. 5-O-(1-Carboxyvinyl)-3-phosphoshikimate <=> Chorismate + Orthophosphate (R01714, EC 4.2.3.5). Catalysed by chorismate synthase: aroC (GU243_05160).

Tryptophan biosynthesis, chorismate => tryptophan (module M00023, partly present):
1. Chorismate => Anthranilate. Chorismate + Ammonia <=> Anthranilate + Pyruvate + H2O (R00985, EC 4.1.3.27). Catalysed by anthranilate synthase component I: GU243_02900. Alternatively: Chorismate + L-Glutamine <=> Anthranilate + Pyruvate + L-Glutamate (R00986, EC 4.1.3.27). Catalysed by anthranilate synthase component I: GU243_02900.
2. Anthranilate <=> N-(5-Phospho-D-ribosyl)anthranilate. N-(5-Phospho-D-ribosyl)anthranilate + Diphosphate <=> Anthranilate + 5-Phospho-alpha-D-ribose 1-diphosphate (R01073, EC 2.4.2.18). Catalysed by anthranilate phosphoribosyltransferase: trpD (GU243_04795).
3. N-(5-Phospho-D-ribosyl)anthranilate <=> 1-(2-Carboxyphenylamino)-1-deoxy-D-ribulose 5-phosphate (R03509, EC 5.3.1.24). Catalysed by phosphoribosylanthranilate isomerase: GU243_14290; phosphoribosyl isomerase A: priA (GU243_01745).
4. 1-(2-Carboxyphenylamino)-1-deoxy-D-ribulose 5-phosphate <=> Indoleglycerol phosphate. 1-(2-Carboxyphenylamino)-1-deoxy-D-ribulose 5-phosphate <=> Indoleglycerol phosphate + CO2 + H2O (R03508, EC 4.1.1.48). Catalysed by indole-3-glycerol phosphate synthase: trpC (GU243_02915).
5. Indoleglycerol phosphate <=> L-Tryptophan. L-Serine + Indoleglycerol phosphate <=> L-Tryptophan + D-Glyceraldehyde 3-phosphate + H2O (R02722, EC 4.2.1.20). Catalysed by tryptophan synthase alpha chain: GU243_02925; tryptophan synthase beta chain: trpB (GU243_02920).

Phenylalanine biosynthesis, chorismate => phenylpyruvate => phenylalanine (module M00024, partly present):
1. Chorismate <=> Prephenate (R01715, EC 5.4.99.5). Catalysed by chorismate mutase: GU243_07715.
2. Prephenate => Phenylpyruvate. Prephenate <=> Phenylpyruvate + H2O + CO2 (R01373, EC 4.2.1.51). Catalysed by prephenate dehydratase: GU243_14675, pheA (GU243_17475).
3. Phenylpyruvate <=> L-Phenylalanine. L-Phenylalanine + 2-Oxoglutarate <=> Phenylpyruvate + L-Glutamate (R00694, EC 2.6.1.1, 2.6.1.9). Catalysed by aspartate aminotransferase: GU243_09715; histidinol-phosphate aminotransferase: GU243_01730, GU243_16470, hisC (GU243_21400).

Tyrosine biosynthesis, chorismate => HPP => tyrosine (module M00025, partly present):
1. Chorismate <=> Prephenate. Reaction R01715 (GU243_07715), as in step 1 of module M00024.
2. Prephenate <=> 3-(4-Hydroxyphenyl)pyruvate. Prephenate + NAD+ <=> 3-(4-Hydroxyphenyl)pyruvate + CO2 + NADH + H+ (R01728, EC 1.3.1.12). Catalysed by prephenate dehydrogenase: GU243_02075.
3. 3-(4-Hydroxyphenyl)pyruvate <=> L-Tyrosine. L-Tyrosine + 2-Oxoglutarate <=> 3-(4-Hydroxyphenyl)pyruvate + L-Glutamate (R00734, EC 2.6.1.1, 2.6.1.9). Catalysed by aspartate aminotransferase: GU243_09715; histidinol-phosphate aminotransferase: GU243_01730, GU243_16470, hisC.

Further reactions:
L-Arogenate => L-Phenylalanine. L-Arogenate <=> L-Phenylalanine + H2O + CO2 (R00691, EC 4.2.1.51). Catalysed by prephenate dehydratase: GU243_14675, pheA.
3-Dehydroshikimate => 3,4-Dihydroxybenzoate. 3-Dehydroshikimate <=> 3,4-Dihydroxybenzoate + H2O (R01627, EC 4.2.1.118). Catalysed by 3-dehydroshikimate dehydratase: GU243_16310.
Shikimate <=> 3-Dehydroshikimate. Shikimate + NAD+ <=> 3-Dehydroshikimate + NADH + H+ (R06847, EC 1.1.1.24). Catalysed by quinate/shikimate dehydrogenase (NAD+): GU243_16305.
Indoleglycerol phosphate <=> Indole. Indoleglycerol phosphate <=> Indole + D-Glyceraldehyde 3-phosphate (R02340, EC 4.2.1.20). Catalysed by tryptophan synthase alpha chain: GU243_02925; tryptophan synthase beta chain: trpB.
Indole => L-Tryptophan. L-Serine + Indole <=> L-Tryptophan + H2O (R00674, EC 4.2.1.20). Catalysed by tryptophan synthase alpha chain: GU243_02925; tryptophan synthase beta chain: trpB.
Quinate <=> 3-Dehydroquinate. Quinate + NAD+ <=> 3-Dehydroquinate + NADH + H+ (R01872, EC 1.1.1.24). Catalysed by quinate/shikimate dehydrogenase (NAD+): GU243_16305.

Modules complete in this genome:
Shikimate pathway, phosphoenolpyruvate + erythrose-4P => chorismate (M00022)
